# Solute transport > carrier-mediated transport > MFS superfamily > DHA-1 family > metal chelator transporter (ZIF/TOM)

Organism: Marchantia polymorpha
Source: MapMan bin assignment (MapMan store resource 538)

Genes assigned to this bin (3):
- mapoly0028s0012
- mapoly0109s0035
- mapoly0119s0050

Identifier: 24.2.2.2.1
Parent bin: Solute transport > carrier-mediated transport > MFS superfamily > DHA-1 family
